Organism: Mycolicibacterium brumae. Proteins placed by automatic annotation (unreviewed entries).

Member: glycerol-3-phosphate dehydrogenase [NAD(P)(+)] (EC 1.1.1.94); glycerol-3-phosphate dehydrogenase (NAD(+)) (EC 1.1.1.8). Genes: gpsA (CQY22_011385, A0A2G5P9F0), gpsA (CQY22_001010, A0A2G5PHR3)
  sn-glycerol 3-phosphate + NAD(+) = dihydroxyacetone phosphate + NADH + H(+) [RHEA:11092]
  sn-glycerol 3-phosphate + NADP(+) = dihydroxyacetone phosphate + NADPH + H(+) [RHEA:11096]

Pathway: glycerophospholipid metabolism (membrane lipid metabolism) in Mycolicibacterium brumae.
